Organism: Litoreibacter meonggei. Proteins placed by automatic annotation (unreviewed entries).

Member: 4-hydroxybenzoate polyprenyltransferase (EC 2.5.1.39). Genes: ubiA (BCF46_1975, A0A497WP84)
  all-trans-octaprenyl diphosphate + 4-hydroxybenzoate = 4-hydroxy-3-(all-trans-octaprenyl)benzoate + diphosphate [RHEA:27782]
Member: 2-methoxy-6-polyprenyl-1,4-benzoquinol methylase (EC 2.1.1.201); demethylmenaquinone methyltransferase (EC 2.1.1.163). Genes: ubiE (BCF46_2993, A0A497VLX3)
  a 2-methoxy-6-(all-trans-polyprenyl)benzene-1,4-diol + S-adenosyl-L-methionine = a 5-methoxy-2-methyl-3-(all-trans-polyprenyl)benzene-1,4-diol + S-adenosyl-L-homocysteine + H(+) [RHEA:28286]
  a 2-demethylmenaquinol + S-adenosyl-L-methionine = a menaquinol + S-adenosyl-L-homocysteine + H(+) [RHEA:42640]
Member: 3-demethylubiquinol 3-O-methyltransferase (EC 2.1.1.64); 2-polyprenyl-6-hydroxyphenol methylase (EC 2.1.1.222). Genes: ubiG (BCF46_2300, A0A497W7V9)
  a 3-demethylubiquinol + S-adenosyl-L-methionine = a ubiquinol + S-adenosyl-L-homocysteine + H(+) [RHEA:44380]
  a 3-(all-trans-polyprenyl)benzene-1,2-diol + S-adenosyl-L-methionine = a 2-methoxy-6-(all-trans-polyprenyl)phenol + S-adenosyl-L-homocysteine + H(+) [RHEA:31411]
Other members. Genes: BCF46_2992 (A0A497VQI4), BCF46_2125 (A0A497W6T3), BCF46_0350 (A0A497X4X3)

Pathway: ubiquinone biosynthesis (cofactor biosynthesis) in Litoreibacter meonggei.
